Organism: Thermoflavimicrobium dichotomicum. Proteins placed by automatic annotation (unreviewed entries).

Sub-pathway: ppGpp from GTP
Step 1 of 2: GTP diphosphokinase (EC 2.7.6.5). Genes: SAMN05421852_103211 (A0A1I3MVQ7)
  GTP + ATP = guanosine 3'-diphosphate 5'-triphosphate + AMP [RHEA:22088]

Pathway: ppGpp biosynthesis (purine metabolism) in Thermoflavimicrobium dichotomicum.
